Organism: Petrocella atlantisensis, genome GCF_900538275.1 (Clostridia); 5 of 8 orthologous groups of one pathway present.

- PlsC, 1-acyl-sn-glycerol-3-phosphate acyltransferase (COG0204; EC 2.3.1.51): PATL70BA_RS10875 (WP_125137383.1, 248 aa), PATL70BA_RS15315 (WP_125138197.1, 238 aa)
  a 1-acyl-sn-glycero-3-phosphate + an acyl-CoA = a 1,2-diacyl-sn-glycero-3-phosphate + CoA
- CdsA, CDP-diglyceride synthetase (COG0575; EC 2.7.7.41): PATL70BA_RS02075 (WP_125135820.1, 267 aa)
  a 1,2-diacyl-sn-glycero-3-phosphate + CTP + H(+) = a CDP-1,2-diacyl-sn-glycerol + diphosphate
- Cls, Phosphatidylserine/phosphatidylglycerophosphate/cardiolipin synthase (COG1502; EC 2.7.8.8): PATL70BA_RS13895 (WP_125137933.1, 486 aa)
  a CDP-1,2-diacyl-sn-glycerol + L-serine = a 1,2-diacyl-sn-glycero-3-phospho-L-serine + CMP + H(+)
- PgsA, Phosphatidylglycerophosphate synthase (COG0558; EC 2.7.8.5): PATL70BA_RS01670 (WP_125135744.1, 180 aa), PATL70BA_RS01975 (WP_125138376.1, 179 aa), PATL70BA_RS05030 (WP_125136351.1, 195 aa), PATL70BA_RS10705 (WP_172596211.1, 184 aa), PATL70BA_RS15170 (WP_125138172.1, 180 aa)
  a CDP-1,2-diacyl-sn-glycerol + sn-glycerol 3-phosphate = a 1,2-diacyl-sn-glycero-3-phospho-(1'-sn-glycero-3'-phosphate) + CMP + H(+)
- PgpB, Membrane-associated phospholipid phosphatase (COG0671; EC 3.1.3.27): PATL70BA_RS01465 (WP_125135706.1, 169 aa)
  a 1,2-diacyl-sn-glycero-3-phospho-(1'-sn-glycero-3'-phosphate) + H2O = a 1,2-diacyl-sn-glycero-3-phospho-(1'-sn-glycerol) + phosphate
Not found in this genome: PlsB (COG2937), Psd (COG0688), PgpA (COG1267)

Pathway or system: Phospholipid biosynthesis.
